Folate biosynthesis - Peptostreptococcus anaerobius
KEGG pathway panb00790
Organism: Peptostreptococcus anaerobius (Prokaryotes > Bacteria > Clostridia > Peptostreptococcus)
The steps and any description are KEGG's general ones. This genome's genes are matched to them by orthology.
Only part of this genome's gene assignments is listed here.
Class: Metabolism > Metabolism of cofactors and vitamins

Reactions:
- GTP => Formamidopyrimidine nucleoside triphosphate. GTP + H2O <=> Formamidopyrimidine nucleoside triphosphate (R00428, EC 3.5.4.16). Catalysed by GTP cyclohydrolase IA: folE (M1L67_04070).
- Formamidopyrimidine nucleoside triphosphate => 2,5-Diaminopyrimidine nucleoside triphosphate. Formamidopyrimidine nucleoside triphosphate + H2O <=> 2,5-Diaminopyrimidine nucleoside triphosphate + Formate (R05046, EC 3.5.4.16). Catalysed by GTP cyclohydrolase IA: folE.
- 2,5-Diaminopyrimidine nucleoside triphosphate <=> 2,5-Diamino-6-(5'-triphosphoryl-3',4'-trihydroxy-2'-oxopentyl)-amino-4-oxopyrimidine (R05048, EC 3.5.4.16). Catalysed by GTP cyclohydrolase IA: folE.
- 2,5-Diamino-6-(5'-triphosphoryl-3',4'-trihydroxy-2'-oxopentyl)-amino-4-oxopyrimidine => 7,8-Dihydroneopterin 3'-triphosphate. 7,8-Dihydroneopterin 3'-triphosphate + H2O <=> 2,5-Diamino-6-(5'-triphosphoryl-3',4'-trihydroxy-2'-oxopentyl)-amino-4-oxopyrimidine (R04639, EC 3.5.4.16). Catalysed by GTP cyclohydrolase IA: folE.
- 6-(Hydroxymethyl)-7,8-dihydropterin => Dihydropteroate. 6-(Hydroxymethyl)-7,8-dihydropterin + 4-Aminobenzoate <=> Dihydropteroate + H2O (R03066, EC 2.5.1.15). Catalysed by dihydropteroate synthase: folP (M1L67_04080).
- 6-Hydroxymethyl-7,8-dihydropterin diphosphate => Dihydropteroate. 6-Hydroxymethyl-7,8-dihydropterin diphosphate + 4-Aminobenzoate <=> Diphosphate + Dihydropteroate (R03067, EC 2.5.1.15). Catalysed by dihydropteroate synthase: folP.
- (8S)-3',8-Cyclo-7,8-dihydroguanosine 5'-triphosphate => Precursor Z. (8S)-3',8-Cyclo-7,8-dihydroguanosine 5'-triphosphate + H2O <=> Precursor Z + Diphosphate (R11372, EC 4.6.1.17). Catalysed by cyclic pyranopterin monophosphate synthase: moaC (M1L67_06485).
